Organism: Vanilla planifolia
Source: MapMan bin assignment (PLAZA 5.0)

Genes assigned to this bin (2):
- HPP92_005664
- HPP92_006887

MapMan bin: External stimuli response > light > UV-B light > photoreceptor (UVR8)
Identifier: 26.1.3.1
Parent bin: External stimuli response > light > UV-B light
